One subsystem of EMBL GEMs Burkholderia mallei ATCC 23344, a genome-scale metabolic model of Burkholderia mallei ATCC 23344: 133 reactions and 24 genes.
The model file names no subsystems; reactions are grouped by the subsystem or pathway that their identifiers have in BiGG, VMH, KEGG or MetaCyc, so a group may be only a fragment of its pathway.

1. Acyl-(acyl carrier protein):phosphate acyltransferase (C12:0)
   Dodecanoyl-ACP (n-C12:0ACP) + H+ + Phosphate -> Acyl carrier protein + Dodecanoly-phosphate (n-C12:0)  (cytosol)
   Genes: YP_102325.1 or (YP_102325.1 and YP_102329.1)

2. Acyl-phosphate:glycerol-3-phosphate acyltransferase (C12:0)
   Dodecanoly-phosphate (n-C12:0) + Glycerol 3-phosphate -> 1-dodecanoyl-sn-glycerol 3-phosphate + H+ + Phosphate  (cytosol)
   Genes: YP_102189.1

3. 1-tetradecanoyl-sn-glycerol 3-phosphate O-acyltransferase (n-C12:0), EC 2.3.1.51
   1-dodecanoyl-sn-glycerol 3-phosphate + Dodecanoyl-ACP (n-C12:0ACP) -> Acyl carrier protein + 1,2-didodecanoyl-sn-glycerol 3-phosphate  (cytosol)
   Genes: YP_102050.1 or YP_103579.1

4. CDP-diacylglycerol synthetase (n-C12:0), EC 2.7.7.41
   CTP + H+ + 1,2-didodecanoyl-sn-glycerol 3-phosphate -> CDP-1,2-didodecanoylglycerol + Diphosphate  (cytosol)
   Genes: YP_103190.1

5. Phosphatidylglycerol synthase (n-C12:0), EC 2.7.8.5
   CDP-1,2-didodecanoylglycerol + Glycerol 3-phosphate -> CMP + H+ + Phosphatidylglycerophosphate (didodecanoyl, n-C12:0)  (cytosol)
   Genes: YP_102349.1

6. Phosphatidylglycerol phosphate phosphatase (n-C14:0), EC 3.1.3.27
   H2O + Phosphatidylglycerophosphate (didodecanoyl, n-C12:0) -> Phosphatidylglycerol (didodecanoyl, n-C12:0) + Phosphate  (cytosol)
   Genes: YP_104025.1

7. Phosphatidylserine syntase (n-C12:0), EC 2.7.8.8
   CDP-1,2-didodecanoylglycerol + L-Serine -> CMP + H+ + Phosphatidylserine (didodecanoyl, n-C12:0)  (cytosol)
   Genes: YP_103447.1

8. Phosphatidylserine decarboxylase (n-C12:0), EC 4.1.1.65
   H+ + Phosphatidylserine (didodecanoyl, n-C12:0) -> CO2 + Phosphatidylethanolamine (didodecanoyl, n-C12:0)  (cytosol)
   Genes: YP_103448.1 or YP_106516.1

9. Phosphatidate phosphatase (n-C12:0)
   H2O + 1,2-didodecanoyl-sn-glycerol 3-phosphate -> 1,2-Diacyl-sn-glycerol (didodecanoyl, n-C12:0) + Phosphate  (cytosol)

10. Diacylglycerol kinase (n-C12:0)
   1,2-Diacyl-sn-glycerol (didodecanoyl, n-C12:0) + ATP -> ADP + H+ + 1,2-didodecanoyl-sn-glycerol 3-phosphate  (cytosol)
   Genes: YP_103457.1

11. Acylphosphatase (C12:0)
   Dodecanoly-phosphate (n-C12:0) + H2O -> Dodecanoate (n-C12:0) + 2 H+ + Phosphate  (cytosol)
   Genes: YP_106480.1

12. Acyl-(acyl carrier protein):phosphate acyltransferase (C14:0)
   H+ + Myristoyl-ACP (n-C14:0ACP) + Phosphate -> Acyl carrier protein + Tetradecanoyl-phosphate (n-C14:0)  (cytosol)
   Genes: YP_102325.1 or (YP_102325.1 and YP_102329.1)

13. Acyl-phosphate:glycerol-3-phosphate acyltransferase (C14:0)
   Glycerol 3-phosphate + Tetradecanoyl-phosphate (n-C14:0) -> 1-tetradecanoyl-sn-glycerol 3-phosphate + H+ + Phosphate  (cytosol)
   Genes: YP_102189.1

14. 1-tetradecanoyl-sn-glycerol 3-phosphate O-acyltransferase (n-C14:0), EC 2.3.1.51
   1-tetradecanoyl-sn-glycerol 3-phosphate + Myristoyl-ACP (n-C14:0ACP) -> Acyl carrier protein + 1,2-ditetradecanoyl-sn-glycerol 3-phosphate  (cytosol)
   Genes: YP_102050.1 or YP_103579.1

15. CDP-diacylglycerol synthetase (n-C14:0), EC 2.7.7.41
   CTP + H+ + 1,2-ditetradecanoyl-sn-glycerol 3-phosphate -> CDP-1,2-ditetradecanoylglycerol + Diphosphate  (cytosol)

16. Phosphatidylglycerol synthase (n-C14:0)
   CDP-1,2-ditetradecanoylglycerol + Glycerol 3-phosphate -> CMP + H+ + Phosphatidylglycerophosphate (ditetradecanoyl, n-C14:0)  (cytosol)
   Genes: YP_102349.1

17. Phosphatidylglycerol phosphate phosphatase (n-C14:0)
   H2O + Phosphatidylglycerophosphate (ditetradecanoyl, n-C14:0) -> Phosphatidylglycerol (ditetradecanoyl, n-C14:0) + Phosphate  (cytosol)
   Genes: YP_104025.1

18. Phosphatidylserine syntase (n-C14:0)
   CDP-1,2-ditetradecanoylglycerol + L-Serine -> CMP + H+ + Phosphatidylserine (ditetradecanoyl, n-C14:0)  (cytosol)

19. Phosphatidylserine decarboxylase (n-C14:0)
   H+ + Phosphatidylserine (ditetradecanoyl, n-C14:0) -> CO2 + Phosphatidylethanolamine (ditetradecanoyl, n-C14:0)  (cytosol)
   Genes: YP_103448.1 or YP_106516.1

20. Phosphatidate phosphatase (n-C14:0)
   H2O + 1,2-ditetradecanoyl-sn-glycerol 3-phosphate -> 1,2-Diacyl-sn-glycerol (ditetradecanoyl, n-C14:0) + Phosphate  (cytosol)

21. Diacylglycerol kinase (n-C14:0)
   1,2-Diacyl-sn-glycerol (ditetradecanoyl, n-C14:0) + ATP -> ADP + H+ + 1,2-ditetradecanoyl-sn-glycerol 3-phosphate  (cytosol)
   Genes: YP_103457.1

22. Acylphosphatase (C14:0)
   H2O + Tetradecanoyl-phosphate (n-C14:0) -> 2 H+ + Phosphate + Tetradecanoate (n-C14:0)  (cytosol)
   Genes: YP_106480.1

23. Acyl-(acyl carrier protein):phosphate acyltransferase (C14:1)
   H+ + Phosphate + Cis-tetradec-7-enoyl-[acyl-carrier protein] (n-C14:1) -> Acyl carrier protein + Tetradecanoyl-phosphate (n-C14:1)  (cytosol)
   Genes: YP_102325.1 or (YP_102325.1 and YP_102329.1)

24. Acyl-phosphate:glycerol-3-phosphate acyltransferase (C14:1)
   Glycerol 3-phosphate + Tetradecanoyl-phosphate (n-C14:1) -> 1-tetradec-7-enoyl-sn-glycerol 3-phosphate + H+ + Phosphate  (cytosol)
   Genes: YP_102189.1

25. 1-tetradec-7-enoyl-sn-glycerol 3-phosphate O-acyltransferase (n-C14:1), EC 2.3.1.51
   1-tetradec-7-enoyl-sn-glycerol 3-phosphate + Cis-tetradec-7-enoyl-[acyl-carrier protein] (n-C14:1) -> Acyl carrier protein + 1,2-ditetradec-7-enoyl-sn-glycerol 3-phosphate  (cytosol)
   Genes: YP_102050.1 or YP_103579.1

26. CDP-diacylglycerol synthetase (n-C14:1), EC 2.7.7.41
   CTP + H+ + 1,2-ditetradec-7-enoyl-sn-glycerol 3-phosphate -> CDP-1,2-ditetradec-7-enoylglycerol + Diphosphate  (cytosol)

27. Phosphatidylglycerol synthase (n-C14:1)
   CDP-1,2-ditetradec-7-enoylglycerol + Glycerol 3-phosphate -> CMP + H+ + Phosphatidylglycerophosphate (ditetradec-7-enoyl, n-C14:1)  (cytosol)
   Genes: YP_102349.1

28. Phosphatidylglycerol phosphate phosphatase (n-C14:1)
   H2O + Phosphatidylglycerophosphate (ditetradec-7-enoyl, n-C14:1) -> Phosphatidylglycerol (ditetradec-7-enoyl, n-C14:1) + Phosphate  (cytosol)
   Genes: YP_104025.1

29. Phosphatidylserine syntase (n-C14:1)
   CDP-1,2-ditetradec-7-enoylglycerol + L-Serine -> CMP + H+ + Phosphatidylserine (ditetradec-7-enoyl, n-C14:1)  (cytosol)

30. Phosphatidylserine decarboxylase (n-C14:1)
   H+ + Phosphatidylserine (ditetradec-7-enoyl, n-C14:1) -> CO2 + Phosphatidylethanolamine (ditetradec-7-enoyl, n-C14:1)  (cytosol)
   Genes: YP_103448.1

31. Phosphatidate phosphatase (n-C14:1)
   H2O + 1,2-ditetradec-7-enoyl-sn-glycerol 3-phosphate -> 1,2-Diacyl-sn-glycerol (ditetradec-7-enoyl, n-C14:1) + Phosphate  (cytosol)

32. Diacylglycerol kinase (n-C14:1)
   1,2-Diacyl-sn-glycerol (ditetradec-7-enoyl, n-C14:1) + ATP -> ADP + H+ + 1,2-ditetradec-7-enoyl-sn-glycerol 3-phosphate  (cytosol)
   Genes: YP_103457.1

33. Acyl-(acyl carrier protein):phosphate acyltransferase (C16:0)
   H+ + Palmitoyl-ACP (n-C16:0ACP) + Phosphate -> Acyl carrier protein + Hexadecanoyl-phosphate (n-C16:0)  (cytosol)
   Genes: YP_102325.1 or (YP_102325.1 and YP_102329.1)

34. Acyl-phosphate:glycerol-3-phosphate acyltransferase (C16:0)
   Glycerol 3-phosphate + Hexadecanoyl-phosphate (n-C16:0) -> 1-hexadecanoyl-sn-glycerol 3-phosphate + H+ + Phosphate  (cytosol)
   Genes: YP_102189.1

35. 1-hexadecanoyl-sn-glycerol 3-phosphate O-acyltransferase (n-C16:0), EC 2.3.1.51
   1-hexadecanoyl-sn-glycerol 3-phosphate + Palmitoyl-ACP (n-C16:0ACP) -> Acyl carrier protein + 1,2-dihexadecanoyl-sn-glycerol 3-phosphate  (cytosol)
   Genes: YP_102050.1 or YP_103579.1

36. CDP-diacylglycerol synthetase (n-C16:0), EC 2.7.7.41
   CTP + H+ + 1,2-dihexadecanoyl-sn-glycerol 3-phosphate -> CDP-1,2-dihexadecanoylglycerol + Diphosphate  (cytosol)
   Genes: YP_103190.1

37. Phosphatidylglycerol synthase (n-C16:0), EC 2.7.8.5
   CDP-1,2-dihexadecanoylglycerol + Glycerol 3-phosphate -> CMP + H+ + Phosphatidylglycerophosphate (dihexadecanoyl, n-C16:0)  (cytosol)
   Genes: YP_102349.1

38. Phosphatidylglycerol phosphate phosphatase (n-C16:0), EC 3.1.3.27
   H2O + Phosphatidylglycerophosphate (dihexadecanoyl, n-C16:0) -> Phosphatidylglycerol (dihexadecanoyl, n-C16:0) + Phosphate  (cytosol)
   Genes: YP_104025.1

39. Phosphatidylserine syntase (n-C16:0), EC 2.7.8.8
   CDP-1,2-dihexadecanoylglycerol + L-Serine -> CMP + H+ + Phosphatidylserine (dihexadecanoyl, n-C16:0)  (cytosol)
   Genes: YP_103447.1

40. Phosphatidylserine decarboxylase (n-C16:0), EC 4.1.1.65
   H+ + Phosphatidylserine (dihexadecanoyl, n-C16:0) -> CO2 + Phosphatidylethanolamine (dihexadecanoyl, n-C16:0)  (cytosol)
   Genes: YP_103448.1 or YP_106516.1

41. Phosphatidate phosphatase (n-C16:0), EC 3.1.3.4
   H2O + 1,2-dihexadecanoyl-sn-glycerol 3-phosphate -> 1,2-Diacyl-sn-glycerol (dihexadecanoyl, n-C16:0) + Phosphate  (cytosol)
   Genes: YP_104924.1

42. Diacylglycerol kinase (n-C16:0), EC 2.7.1.107
   1,2-Diacyl-sn-glycerol (dihexadecanoyl, n-C16:0) + ATP -> ADP + H+ + 1,2-dihexadecanoyl-sn-glycerol 3-phosphate  (cytosol)
   Genes: YP_103457.1

43. Acylphosphatase (C16:0)
   H2O + Hexadecanoyl-phosphate (n-C16:0) -> 2 H+ + Hexadecanoate (n-C16:0) + Phosphate  (cytosol)
   Genes: YP_106480.1

44. Acyl-(acyl carrier protein):phosphate acyltransferase (C16:1)
   H+ + Cis-hexadec-9-enoyl-[acyl-carrier protein] (n-C16:1) + Phosphate -> Acyl carrier protein + Hexadecanoyl-phosphate (n-C16:1)  (cytosol)
   Genes: YP_102325.1 or (YP_102325.1 and YP_102329.1)

45. Acyl-phosphate:glycerol-3-phosphate acyltransferase (C16:1)
   Glycerol 3-phosphate + Hexadecanoyl-phosphate (n-C16:1) -> 1-hexadec-9-enoyl-sn-glycerol 3-phosphate + H+ + Phosphate  (cytosol)
   Genes: YP_102189.1

46. 1-hexadec-7-enoyl-sn-glycerol 3-phosphate O-acyltransferase (n-C16:1), EC 2.3.1.51
   1-hexadec-9-enoyl-sn-glycerol 3-phosphate + Cis-hexadec-9-enoyl-[acyl-carrier protein] (n-C16:1) -> Acyl carrier protein + 1,2-dihexadec-9-enoyl-sn-glycerol 3-phosphate  (cytosol)
   Genes: YP_102050.1 or YP_103579.1

47. CDP-diacylglycerol synthetase (n-C16:1), EC 2.7.7.41
   CTP + H+ + 1,2-dihexadec-9-enoyl-sn-glycerol 3-phosphate -> CDP-1,2-dihexadec-9-enoylglycerol + Diphosphate  (cytosol)
   Genes: YP_103190.1

48. Phosphatidylglycerol synthase (n-C16:1), EC 2.7.8.5
   CDP-1,2-dihexadec-9-enoylglycerol + Glycerol 3-phosphate -> CMP + H+ + Phosphatidylglycerophosphate (dihexadec-9-enoyl, n-C16:1)  (cytosol)
   Genes: YP_102349.1

49. Phosphatidylglycerol phosphate phosphatase (n-C16:1), EC 3.1.3.27
   H2O + Phosphatidylglycerophosphate (dihexadec-9-enoyl, n-C16:1) -> Phosphatidylglycerol (dihexadec-9-enoyl, n-C16:1) + Phosphate  (cytosol)
   Genes: YP_104025.1

50. Phosphatidylserine syntase (n-C16:1), EC 2.7.8.8
   CDP-1,2-dihexadec-9-enoylglycerol + L-Serine -> CMP + H+ + Phosphatidylserine (dihexadec-9-enoyl, n-C16:1)  (cytosol)
   Genes: YP_103447.1

51. Phosphatidylserine decarboxylase (n-C16:1), EC 4.1.1.65
   H+ + Phosphatidylserine (dihexadec-9-enoyl, n-C16:1) -> CO2 + Phosphatidylethanolamine (dihexadec-9enoyl, n-C16:1)  (cytosol)
   Genes: YP_103448.1 or YP_106516.1

52. Acylphosphatase (C16:1)
   H2O + Hexadecanoyl-phosphate (n-C16:1) -> 2 H+ + Hexadecenoate (n-C16:1) + Phosphate  (cytosol)
   Genes: YP_106480.1

53. Acyl-(acyl carrier protein):phosphate acyltransferase (C18:0)
   H+ + Octadecanoyl-ACP (n-C18:0ACP) + Phosphate -> Acyl carrier protein + Octadecanoyl-phosphate (n-C18:0)  (cytosol)
   Genes: YP_102325.1 or (YP_102325.1 and YP_102329.1)

54. Acyl-phosphate:glycerol-3-phosphate acyltransferase (C18:0)
   Glycerol 3-phosphate + Octadecanoyl-phosphate (n-C18:0) -> 1-octadecanoyl-sn-glycerol 3-phosphate + H+ + Phosphate  (cytosol)
   Genes: YP_102189.1

55. 1-octadecanoyl-sn-glycerol 3-phosphate O-acyltransferase (n-C18:0), EC 2.3.1.51
   1-octadecanoyl-sn-glycerol 3-phosphate + Octadecanoyl-ACP (n-C18:0ACP) -> Acyl carrier protein + 1,2-dioctadecanoyl-sn-glycerol 3-phosphate  (cytosol)
   Genes: YP_102050.1 or YP_103579.1

56. CDP-diacylglycerol synthetase (n-C18:0), EC 2.7.7.41
   CTP + H+ + 1,2-dioctadecanoyl-sn-glycerol 3-phosphate -> CDP-1,2-dioctadecanoylglycerol + Diphosphate  (cytosol)
   Genes: YP_103190.1

57. Phosphatidylglycerol synthase (n-C18:0), EC 2.7.8.5
   CDP-1,2-dioctadecanoylglycerol + Glycerol 3-phosphate -> CMP + H+ + Phosphatidylglycerophosphate (dioctadecanoyl, n-C18:0)  (cytosol)
   Genes: YP_102349.1

58. Phosphatidylglycerol phosphate phosphatase (n-C18:0), EC 3.1.3.27
   H2O + Phosphatidylglycerophosphate (dioctadecanoyl, n-C18:0) -> Phosphatidylglycerol (dioctadecanoyl, n-C18:0) + Phosphate  (cytosol)
   Genes: YP_104025.1

59. Phosphatidylserine syntase (n-C18:0), EC 2.7.8.8
   CDP-1,2-dioctadecanoylglycerol + L-Serine -> CMP + H+ + Phosphatidylserine (dioctadecanoyl, n-C18:0)  (cytosol)
   Genes: YP_103447.1

60. Phosphatidylserine decarboxylase (n-C18:0), EC 4.1.1.65
   H+ + Phosphatidylserine (dioctadecanoyl, n-C18:0) -> CO2 + Phosphatidylethanolamine (dioctadecanoyl, n-C18:0)  (cytosol)
   Genes: YP_103448.1 or YP_106516.1

61. Phosphatidate phosphatase (n-C18:0)
   H2O + 1,2-dioctadecanoyl-sn-glycerol 3-phosphate -> 1,2-Diacyl-sn-glycerol (dioctadecanoyl, n-C18:0) + Phosphate  (cytosol)

62. Diacylglycerol kinase (n-C18:0)
   1,2-Diacyl-sn-glycerol (dioctadecanoyl, n-C18:0) + ATP -> ADP + H+ + 1,2-dioctadecanoyl-sn-glycerol 3-phosphate  (cytosol)
   Genes: YP_103457.1

63. Acylphosphatase (C18:0)
   H2O + Octadecanoyl-phosphate (n-C18:0) -> 2 H+ + Octadecanoate (n-C18:0) + Phosphate  (cytosol)
   Genes: YP_106480.1

64. Acyl-(acyl carrier protein):phosphate acyltransferase (C18:1)
   H+ + Cis-octadec-11-enoyl-[acyl-carrier protein] (n-C18:1) + Phosphate -> Acyl carrier protein + Octadecanoyl-phosphate (n-C18:1)  (cytosol)
   Genes: YP_102325.1 or (YP_102325.1 and YP_102329.1)

65. Acyl-phosphate:glycerol-3-phosphate acyltransferase (C18:1)
   Glycerol 3-phosphate + Octadecanoyl-phosphate (n-C18:1) -> 1-octadec-11-enoyl-sn-glycerol 3-phosphate + H+ + Phosphate  (cytosol)
   Genes: YP_102189.1

66. 1-octadec-7-enoyl-sn-glycerol 3-phosphate O-acyltransferase (n-C18:1), EC 2.3.1.51
   1-octadec-11-enoyl-sn-glycerol 3-phosphate + Cis-octadec-11-enoyl-[acyl-carrier protein] (n-C18:1) -> Acyl carrier protein + 1,2-dioctadec-11-enoyl-sn-glycerol 3-phosphate  (cytosol)
   Genes: YP_102050.1 or YP_103579.1

67. CDP-diacylglycerol synthetase (n-C18:1), EC 2.7.7.41
   CTP + H+ + 1,2-dioctadec-11-enoyl-sn-glycerol 3-phosphate -> CDP-1,2-dioctadec-11-enoylglycerol + Diphosphate  (cytosol)
   Genes: YP_103190.1

68. Phosphatidylglycerol synthase (n-C18:1), EC 2.7.8.5
   CDP-1,2-dioctadec-11-enoylglycerol + Glycerol 3-phosphate -> CMP + H+ + Phosphatidylglycerophosphate (dioctadec-11-enoyl, n-C18:1)  (cytosol)
   Genes: YP_102349.1

69. Phosphatidylglycerol phosphate phosphatase (n-C18:1), EC 3.1.3.27
   H2O + Phosphatidylglycerophosphate (dioctadec-11-enoyl, n-C18:1) -> Phosphatidylglycerol (dioctadec-11-enoyl, n-C18:1) + Phosphate  (cytosol)
   Genes: YP_104025.1

70. Phosphatidylserine syntase (n-C18:1), EC 2.7.8.8
   CDP-1,2-dioctadec-11-enoylglycerol + L-Serine -> CMP + H+ + Phosphatidylserine (dioctadec-11-enoyl, n-C18:1)  (cytosol)
   Genes: YP_103447.1

71. Phosphatidylserine decarboxylase (n-C18:1), EC 4.1.1.65
   H+ + Phosphatidylserine (dioctadec-11-enoyl, n-C18:1) -> CO2 + Phosphatidylethanolamine (dioctadec-11-enoyl, n-C18:1)  (cytosol)
   Genes: YP_103448.1 or YP_106516.1

72. Phosphatidate phosphatase (n-C18:1)
   H2O + 1,2-dioctadec-11-enoyl-sn-glycerol 3-phosphate -> 1,2-Diacyl-sn-glycerol (dioctadec-11-enoyl, n-C18:1) + Phosphate  (cytosol)

73. Diacylglycerol kinase (n-C18:1)
   1,2-Diacyl-sn-glycerol (dioctadec-11-enoyl, n-C18:1) + ATP -> ADP + H+ + 1,2-dioctadec-11-enoyl-sn-glycerol 3-phosphate  (cytosol)
   Genes: YP_103457.1

74. Acylphosphatase (C18:1)
   H2O + Octadecanoyl-phosphate (n-C18:1) -> 2 H+ + Octadecenoate (n-C18:1) + Phosphate  (cytosol)
   Genes: YP_106480.1

75. Glycerophosphodiester phosphodiesterase (Glycerophosphocholine), EC 3.1.4.46
   Sn-Glycero-3-phosphocholine + H2O -> Choline + Glycerol 3-phosphate + H+  (cytosol)
   Genes: YP_104259.1 or YP_105283.1

76. Glycerol-3-phosphate dehydrogenase (NAD), EC 1.1.1.94
   Glycerol 3-phosphate + NAD+ <-> Dihydroxyacetone phosphate + H+ + NADH  (cytosol)
   Genes: YP_104680.1 or YP_104769.1

77. Glycerol-3-phosphate dehydrogenase (NADP), EC 1.1.1.94
   Dihydroxyacetone phosphate + H+ + NADPH -> Glycerol 3-phosphate + NADP+  (cytosol)
   Genes: YP_104680.1

78. Glycerophosphodiester phosphodiesterase (Glycerophosphocholine), EC 3.1.4.46
   Sn-Glycero-3-phosphocholine + H2O -> Choline + Glycerol 3-phosphate + H+  (periplasm)

79. Glycerophosphodiester phosphodiesterase (Glycerophosphoserine), EC 3.1.4.46
   Glycerophosphoserine + H2O -> Glycerol 3-phosphate + H+ + L-Serine  (cytosol)
   Genes: YP_104259.1 or YP_105283.1

80. Glycerophosphodiester phosphodiesterase (Glycerophosphoglycerol), EC 3.1.4.46
   Glycerophosphoglycerol + H2O -> Glycerol + Glycerol 3-phosphate + H+  (cytosol)
   Genes: YP_104259.1 or YP_105283.1

81. Glycerophosphodiester phosphodiesterase (Glycerophosphoinositol), EC 3.1.4.44
   Sn-Glycero-3-phospho-1-inositol + H2O -> Glycerol 3-phosphate + H+ + Myo-Inositol  (cytosol)
   Genes: YP_104259.1 or YP_105283.1

82. Lysophospholipase L2 (2-acylglycerophosphoethanolamine, n-C16:0), EC 3.1.1.5
   2-Acyl-sn-glycero-3-phosphoethanolamine (n-C16:0) + H2O -> Sn-Glycero-3-phosphoethanolamine + H+ + Hexadecanoate (n-C16:0)  (cytosol)
   Genes: YP_102228.1

83. Glycerophosphodiester phosphodiesterase (Glycerophosphoethanolamine), EC 3.1.4.46
   Sn-Glycero-3-phosphoethanolamine + H2O -> Ethanolamine + Glycerol 3-phosphate + H+  (cytosol)
   Genes: YP_103604.1 or YP_104259.1 or YP_105283.1

84. Lysophospholipase L2 (2-acylglycerophosphoethanolamine, n-C18:0), EC 3.1.1.5
   2-Acyl-sn-glycero-3-phosphoethanolamine (n-C18:0) + H2O -> Sn-Glycero-3-phosphoethanolamine + H+ + Octadecanoate (n-C18:0)  (cytosol)
   Genes: YP_102228.1

85. Phosphatidylglycerol phosphate phosphatase (periplasm, n-C14:0), EC 3.1.3.27
   H2O + Phosphatidylglycerophosphate (didodecanoyl, n-C12:0) -> Phosphatidylglycerol (didodecanoyl, n-C12:0) + Phosphate  (periplasm)
   Genes: YP_104025.1

86. Cardiolipin synthase (periplasmic, n-C12:0)
   2 Phosphatidylglycerol (didodecanoyl, n-C12:0) <-> Cardiolipin (tetradodecanoyl, n-C12:0) + Glycerol  (periplasm)
   Genes: YP_102030.1 or YP_103210.1 or YP_105035.1

87. Cardiolipin hydrolase (periplasm, n-C12:0)
   Cardiolipin (tetradodecanoyl, n-C12:0) + H2O -> H+ + 1,2-didodecanoyl-sn-glycerol 3-phosphate + Phosphatidylglycerol (didodecanoyl, n-C12:0)  (periplasm)

88. Phospholipase A2 (phosphatidate, n-C12:0) (periplasm), EC 3.1.1.4
   H2O + 1,2-didodecanoyl-sn-glycerol 3-phosphate -> 1-dodecanoyl-sn-glycerol 3-phosphate + Dodecanoate (n-C12:0) + H+  (periplasm)

89. Lysophospholipase L1 (2-acylglycerophosphotidate, n-C12:0) (periplasm), EC 3.1.1.5
   1-dodecanoyl-sn-glycerol 3-phosphate + H2O -> Dodecanoate (n-C12:0) + Glycerol 3-phosphate + H+  (periplasm)
   Genes: YP_103103.1

90. Cardiolipin synthase (periplasmic, n-C14:0)
   2 Phosphatidylglycerol (ditetradecanoyl, n-C14:0) <-> Cardiolipin (tetratetradecanoyl, n-C14:0) + Glycerol  (periplasm)
   Genes: YP_102030.1 or YP_105035.1

91. Cardiolipin hydrolase (periplasm, n-C14:0)
   Cardiolipin (tetratetradecanoyl, n-C14:0) + H2O -> H+ + 1,2-ditetradecanoyl-sn-glycerol 3-phosphate + Phosphatidylglycerol (ditetradecanoyl, n-C14:0)  (periplasm)

92. Phospholipase A2 (phosphatidate, n-C14:0) (periplasm), EC 3.1.1.4
   H2O + 1,2-ditetradecanoyl-sn-glycerol 3-phosphate -> 1-tetradecanoyl-sn-glycerol 3-phosphate + H+ + Tetradecanoate (n-C14:0)  (periplasm)

93. Lysophospholipase L1 (2-acylglycerophosphotidate, n-C14:0) (periplasm), EC 3.1.1.5
   1-tetradecanoyl-sn-glycerol 3-phosphate + H2O -> Glycerol 3-phosphate + H+ + Tetradecanoate (n-C14:0)  (periplasm)
   Genes: YP_103103.1

94. Phospholipase A2 (phosphatidylglycerol, n-C14:0) (periplasm)
   H2O + Phosphatidylglycerol (ditetradecanoyl, n-C14:0) -> 1-Acyl-sn-glycero-3-phosphoglycerol (n-C14:0) + H+ + Tetradecanoate (n-C14:0)  (periplasm)

95. Lysophospholipase L1 (2-acylglycerophosphoglycerol, n-C14:0) (periplasm)
   1-Acyl-sn-glycero-3-phosphoglycerol (n-C14:0) + H2O -> Glycerophosphoglycerol + H+ + Tetradecanoate (n-C14:0)  (periplasm)
   Genes: YP_103103.1

96. Cardiolipin synthase (periplasmic, n-C14:1)
   2 Phosphatidylglycerol (ditetradec-7-enoyl, n-C14:1) <-> Cardiolipin (tetratetradec-7-enoyl, n-C14:1) + Glycerol  (periplasm)
   Genes: YP_102030.1 or YP_105035.1

97. Cardiolipin hydrolase (periplasm, n-C14:1)
   Cardiolipin (tetratetradec-7-enoyl, n-C14:1) + H2O -> H+ + 1,2-ditetradec-7-enoyl-sn-glycerol 3-phosphate + Phosphatidylglycerol (ditetradec-7-enoyl, n-C14:1)  (periplasm)

98. Phospholipase A2 (phosphatidate, n-C14:1) (periplasm), EC 3.1.1.4
   H2O + 1,2-ditetradec-7-enoyl-sn-glycerol 3-phosphate -> 1-tetradec-7-enoyl-sn-glycerol 3-phosphate + H+ + Tetradecenoate (n-C14:1)  (periplasm)

99. Lysophospholipase L1 (2-acylglycerophosphotidate, n-C14:1) (periplasm), EC 3.1.1.5
   1-tetradec-7-enoyl-sn-glycerol 3-phosphate + H2O -> Glycerol 3-phosphate + H+ + Tetradecenoate (n-C14:1)  (periplasm)
   Genes: YP_103103.1

100. Cardiolipin synthase (periplasmic, n-C16:0)
   2 Phosphatidylglycerol (dihexadecanoyl, n-C16:0) <-> Cardiolipin (tetrahexadecanoyl, n-C16:0) + Glycerol  (periplasm)
   Genes: YP_102030.1 or YP_103210.1 or YP_105035.1

101. Cardiolipin hydrolase (periplasm, n-C16:0)
   Cardiolipin (tetrahexadecanoyl, n-C16:0) + H2O -> H+ + 1,2-dihexadecanoyl-sn-glycerol 3-phosphate + Phosphatidylglycerol (dihexadecanoyl, n-C16:0)  (periplasm)

102. Phospholipase A2 (phosphatidate, n-C16:0) (periplasm), EC 3.1.1.4
   H2O + 1,2-dihexadecanoyl-sn-glycerol 3-phosphate -> 1-hexadecanoyl-sn-glycerol 3-phosphate + H+ + Hexadecanoate (n-C16:0)  (periplasm)

103. Lysophospholipase L1 (2-acylglycerophosphotidate, n-C16:0) (periplasm), EC 3.1.1.5
   1-hexadecanoyl-sn-glycerol 3-phosphate + H2O -> Glycerol 3-phosphate + H+ + Hexadecanoate (n-C16:0)  (periplasm)
   Genes: YP_103103.1

104. Cardiolipin synthase (periplasmic, n-C16:1)
   2 Phosphatidylglycerol (dihexadec-9-enoyl, n-C16:1) <-> Cardiolipin (tetrahexadec-9-enoyl, n-C16:1) + Glycerol  (periplasm)
   Genes: YP_102030.1 or YP_103210.1 or YP_105035.1

105. Cardiolipin hydrolase (periplasm, n-C16:1)
   Cardiolipin (tetrahexadec-9-enoyl, n-C16:1) + H2O -> H+ + 1,2-dihexadec-9-enoyl-sn-glycerol 3-phosphate + Phosphatidylglycerol (dihexadec-9-enoyl, n-C16:1)  (periplasm)

106. Phospholipase A2 (phosphatidate, n-C16:1) (periplasm)
   H2O + 1,2-dihexadec-9-enoyl-sn-glycerol 3-phosphate -> 1-hexadec-9-enoyl-sn-glycerol 3-phosphate + H+ + Hexadecenoate (n-C16:1)  (periplasm)

107. Lysophospholipase L1 (2-acylglycerophosphotidate, n-C16:1) (periplasm)
   1-hexadec-9-enoyl-sn-glycerol 3-phosphate + H2O -> Glycerol 3-phosphate + H+ + Hexadecenoate (n-C16:1)  (periplasm)
   Genes: YP_103103.1

108. Cardiolipin synthase (periplasmic, n-C18:0)
   2 Phosphatidylglycerol (dioctadecanoyl, n-C18:0) <-> Cardiolipin (tetraoctadecanoyl, n-C18:0) + Glycerol  (periplasm)
   Genes: YP_102030.1 or YP_103210.1 or YP_105035.1

109. Cardiolipin hydrolase (periplasm, n-C18:0)
   Cardiolipin (tetraoctadecanoyl, n-C18:0) + H2O -> H+ + 1,2-dioctadecanoyl-sn-glycerol 3-phosphate + Phosphatidylglycerol (dioctadecanoyl, n-C18:0)  (periplasm)

110. Phospholipase A2 (phosphatidate, n-C18:0) (periplasm), EC 3.1.1.4
   H2O + 1,2-dioctadecanoyl-sn-glycerol 3-phosphate -> 1-octadecanoyl-sn-glycerol 3-phosphate + H+ + Octadecanoate (n-C18:0)  (periplasm)

111. Lysophospholipase L1 (2-acylglycerophosphotidate, n-C18:0) (periplasm), EC 3.1.1.5
   1-octadecanoyl-sn-glycerol 3-phosphate + H2O -> Glycerol 3-phosphate + H+ + Octadecanoate (n-C18:0)  (periplasm)
   Genes: YP_103103.1

112. Cardiolipin synthase (periplasmic, n-C18:1)
   2 Phosphatidylglycerol (dioctadec-11-enoyl, n-C18:1) <-> Cardiolipin (tetraoctadec-11-enoyl, n-C18:1) + Glycerol  (periplasm)
   Genes: YP_102030.1 or YP_103210.1 or YP_105035.1

113. Cardiolipin hydrolase (periplasm, n-C18:1)
   Cardiolipin (tetraoctadec-11-enoyl, n-C18:1) + H2O -> H+ + 1,2-dioctadec-11-enoyl-sn-glycerol 3-phosphate + Phosphatidylglycerol (dioctadec-11-enoyl, n-C18:1)  (periplasm)

114. Phospholipase A2 (phosphatidate, n-C18:1) (periplasm)
   H2O + 1,2-dioctadec-11-enoyl-sn-glycerol 3-phosphate -> 1-octadec-11-enoyl-sn-glycerol 3-phosphate + H+ + Octadecenoate (n-C18:1)  (periplasm)

115. Lysophospholipase L1 (2-acylglycerophosphotidate, n-C18:1) (periplasm)
   1-octadec-11-enoyl-sn-glycerol 3-phosphate + H2O -> Glycerol 3-phosphate + H+ + Octadecenoate (n-C18:1)  (periplasm)
   Genes: YP_103103.1

116. Phosphatidylglycerol phosphate phosphatase (periplasm, n-C14:0)
   H2O + Phosphatidylglycerophosphate (ditetradecanoyl, n-C14:0) -> Phosphatidylglycerol (ditetradecanoyl, n-C14:0) + Phosphate  (periplasm)
   Genes: YP_104025.1

117. Phosphatidylglycerol phosphate phosphatase (periplasm, n-C14:1)
   H2O + Phosphatidylglycerophosphate (ditetradec-7-enoyl, n-C14:1) -> Phosphatidylglycerol (ditetradec-7-enoyl, n-C14:1) + Phosphate  (periplasm)
   Genes: YP_104025.1

118. Phosphatidylglycerol phosphate phosphatase (periplasm, n-C16:0), EC 3.1.3.27
   H2O + Phosphatidylglycerophosphate (dihexadecanoyl, n-C16:0) -> Phosphatidylglycerol (dihexadecanoyl, n-C16:0) + Phosphate  (periplasm)
   Genes: YP_104025.1

119. Phosphatidylglycerol phosphate phosphatase (periplasm, n-C16:1), EC 3.1.3.27
   H2O + Phosphatidylglycerophosphate (dihexadec-9-enoyl, n-C16:1) -> Phosphatidylglycerol (dihexadec-9-enoyl, n-C16:1) + Phosphate  (periplasm)
   Genes: YP_104025.1

120. Phosphatidylglycerol phosphate phosphatase (periplasm, n-C18:0), EC 3.1.3.27
   H2O + Phosphatidylglycerophosphate (dioctadecanoyl, n-C18:0) -> Phosphatidylglycerol (dioctadecanoyl, n-C18:0) + Phosphate  (periplasm)
   Genes: YP_104025.1

121. Phosphatidylglycerol phosphate phosphatase (periplasm, n-C18:1), EC 3.1.3.27
   H2O + Phosphatidylglycerophosphate (dioctadec-11-enoyl, n-C18:1) -> Phosphatidylglycerol (dioctadec-11-enoyl, n-C18:1) + Phosphate  (periplasm)
   Genes: YP_104025.1

122. Phospholipase A1 (phosphatidylethanolamine, n-C16:0) (periplasm), EC 3.1.1.32
   H2O + Phosphatidylethanolamine (dihexadecanoyl, n-C16:0) -> 2-Acyl-sn-glycero-3-phosphoethanolamine (n-C16:0) + H+ + Hexadecanoate (n-C16:0)  (periplasm)

123. Phospholipase A1 (phosphatidylethanolamine, n-C18:0) (periplasm), EC 3.1.1.32
   H2O + Phosphatidylethanolamine (dioctadecanoyl, n-C18:0) -> 2-Acyl-sn-glycero-3-phosphoethanolamine (n-C18:0) + H+ + Octadecanoate (n-C18:0)  (periplasm)

124. Phospholipase A2 (phosphatidylethanolamine, n-C12:0) (periplasm)
   H2O + Phosphatidylethanolamine (didodecanoyl, n-C12:0) -> 1-Acyl-sn-glycero-3-phosphoethanolamine (n-C12:0) + Dodecanoate (n-C12:0) + H+  (periplasm)

125. Lysophospholipase L1 (2-acylglycerophosphoethanolamine, n-C12:0) (periplasm)
   1-Acyl-sn-glycero-3-phosphoethanolamine (n-C12:0) + H2O -> Dodecanoate (n-C12:0) + Sn-Glycero-3-phosphoethanolamine + H+  (periplasm)
   Genes: YP_103103.1

126. Phospholipase A2 (phosphatidylethanolamine, n-C14:0) (periplasm)
   H2O + Phosphatidylethanolamine (ditetradecanoyl, n-C14:0) -> 1-Acyl-sn-glycero-3-phosphoethanolamine (n-C14:0) + H+ + Tetradecanoate (n-C14:0)  (periplasm)

127. Lysophospholipase L1 (2-acylglycerophosphoethanolamine, n-C14:0) (periplasm)
   1-Acyl-sn-glycero-3-phosphoethanolamine (n-C14:0) + H2O -> Sn-Glycero-3-phosphoethanolamine + H+ + Tetradecanoate (n-C14:0)  (periplasm)
   Genes: YP_103103.1

128. Phospholipase A2 (phosphatidylethanolamine, n-C14:1) (periplasm)
   H2O + Phosphatidylethanolamine (ditetradec-7-enoyl, n-C14:1) -> 1-Acyl-sn-glycero-3-phosphoethanolamine (n-C14:1) + H+ + Tetradecenoate (n-C14:1)  (periplasm)

129. Lysophospholipase L1 (2-acylglycerophosphoethanolamine, n-C14:1) (periplasm)
   1-Acyl-sn-glycero-3-phosphoethanolamine (n-C14:1) + H2O -> Sn-Glycero-3-phosphoethanolamine + H+ + Tetradecenoate (n-C14:1)  (periplasm)
   Genes: YP_103103.1

130. Phospholipase A2 (phosphatidylethanolamine, n-C16:1) (periplasm)
   H2O + Phosphatidylethanolamine (dihexadec-9enoyl, n-C16:1) -> 1-Acyl-sn-glycero-3-phosphoethanolamine (n-C16:1) + H+ + Hexadecenoate (n-C16:1)  (periplasm)

131. Lysophospholipase L1 (2-acylglycerophosphoethanolamine, n-C16:1) (periplasm)
   1-Acyl-sn-glycero-3-phosphoethanolamine (n-C16:1) + H2O -> Sn-Glycero-3-phosphoethanolamine + H+ + Hexadecenoate (n-C16:1)  (periplasm)
   Genes: YP_103103.1

132. Phospholipase A2 (phosphatidylethanolamine, n-C18:1) (periplasm)
   H2O + Phosphatidylethanolamine (dioctadec-11-enoyl, n-C18:1) -> 1-Acyl-sn-glycero-3-phosphoethanolamine (n-C18:1) + H+ + Octadecenoate (n-C18:1)  (periplasm)

133. Lysophospholipase L1 (2-acylglycerophosphoethanolamine, n-C18:1) (periplasm)
   1-Acyl-sn-glycero-3-phosphoethanolamine (n-C18:1) + H2O -> Sn-Glycero-3-phosphoethanolamine + H+ + Octadecenoate (n-C18:1)  (periplasm)
   Genes: YP_103103.1

Subsystem: Glycerophospholipid metabolism